F511_11987 targets
Dorcoceras hygrometricum, PlantRegMap

Method: promoter motif matches that lie in conserved elements or pass the FunTFBS conservation filter

Targets with a functional binding site (FunTFBS) (439):
F511_40960, F511_22112, F511_39625, F511_28267, F511_24924, F511_17253, F511_38767, F511_02696, F511_18785, F511_35176, F511_05418, F511_41353, F511_24457, F511_25175, F511_16607, F511_36373, F511_17693, F511_38795, F511_37670, F511_07299, F511_25415, F511_30186, F511_10841, F511_13756, F511_16192,
F511_38377, F511_42403, F511_14146, F511_35524, F511_09296, F511_11265, F511_31433, F511_04162, F511_36555, F511_02020, F511_21620, F511_19601, F511_20367, F511_11912, F511_40526, F511_25221, F511_14714, F511_18899, F511_39416, F511_13440, F511_11507, F511_31332, F511_29443, F511_10550, F511_14610,
F511_19315, F511_27807, F511_13866, F511_28220, F511_42866, F511_36983, F511_29546, F511_18329, F511_28871, F511_29297, F511_18088, F511_19383, F511_04101, F511_36728, F511_29207, F511_07208, F511_28891, F511_22953, F511_40973, F511_30208, F511_05520, F511_06830, F511_03579, F511_22338, F511_29558,
F511_25832, F511_23181, F511_30381, F511_41130, F511_40644, F511_38647, F511_10165, F511_17140, F511_15178, F511_19095, F511_03928, F511_08939, F511_31954, F511_12096, F511_39004, F511_36070, F511_32807, F511_26769, F511_16891, F511_22411, F511_30268, F511_41655, F511_41834, F511_35302, F511_41123,
F511_18858, F511_12577, F511_36493, F511_05529, F511_15512, F511_33039, F511_33366, F511_22228, F511_25452, F511_13410, F511_11106, F511_21847, F511_26826, F511_07782, F511_11125, F511_30531, F511_40883, F511_03544, F511_02721, F511_28330, F511_16938, F511_39894, F511_38704, F511_18302, F511_04241,
F511_03578, F511_34337, F511_25506, F511_30719, F511_08130, F511_21133, F511_24536, F511_28097, F511_28512, F511_31755, F511_28054, F511_26145, F511_06800, F511_26266, F511_38072, F511_28804, F511_25869, F511_38794, F511_05640, F511_11838, F511_23020, F511_18490, F511_05612, F511_17558, F511_14696,
F511_19308, F511_39253, F511_21756, F511_30138, F511_17883, F511_32625, F511_19212, F511_41988, F511_13397, F511_15436, F511_33077, F511_17611, F511_39145, F511_35420, F511_17790, F511_03180, F511_30622, F511_04161, F511_31736, F511_34407, F511_37384, F511_30602, F511_38373, F511_23131, F511_38177,
F511_40938, F511_10241, F511_23550, F511_16285, F511_33719, F511_39115, F511_42039, F511_02685, F511_02164, F511_32703, F511_15507, F511_32339, F511_31103, F511_06951, F511_17699, F511_17120, F511_42502, F511_34582, F511_37984, F511_37591, F511_15221, F511_25549, F511_31516, F511_33326, F511_06025,
F511_21834, F511_35959, F511_31296, F511_04631, F511_21134, F511_21070, F511_29134, F511_35286, F511_30626, F511_13492, F511_13002, F511_32655, F511_35029, F511_41615, F511_39226, F511_39903, F511_24334, F511_18891, F511_22221, F511_02725, F511_20243, F511_38002, F511_10389, F511_36235, F511_14986,
F511_40650, F511_41619, F511_42793, F511_11269, F511_25277, F511_05861, F511_20790, F511_41192, F511_17179, F511_29150, F511_35311, F511_28387, F511_12441, F511_02757, F511_42684, F511_13770, F511_36464, F511_04936, F511_31286, F511_27711, F511_37891, F511_24719, F511_30485, F511_39563, F511_21864,
F511_20451, F511_17998, F511_37026, F511_32030, F511_36612, F511_28362, F511_13376, F511_10859, F511_41450, F511_36994, F511_42056, F511_32502, F511_14393, F511_41583, F511_37375, F511_23957, F511_15454, F511_26263, F511_08071, F511_39571, F511_42679, F511_36001, F511_22230, F511_31241, F511_25998,
F511_33557, F511_40819, F511_05288, F511_20788, F511_39178, F511_18327, F511_37334, F511_11029, F511_39141, F511_41252, F511_03502, F511_30514, F511_38234, F511_15839, F511_26233, F511_41292, F511_23965, F511_17182, F511_39316, F511_38428, F511_38229, F511_39299, F511_16784, F511_41518, F511_23214,
F511_41052, F511_33051, F511_32241, F511_03471, F511_31073, F511_12579, F511_38827, F511_37799, F511_42410, F511_17117, F511_29710, F511_14995, F511_19595, F511_11287, F511_19927, F511_37291, F511_33980, F511_27237, F511_24671, F511_42490, F511_28605, F511_38596, F511_08875, F511_10120, F511_13482,
F511_31180, F511_34158, F511_16613, F511_28801, F511_39696, F511_34980, F511_30367, F511_25283, F511_13168, F511_14710, F511_30457, F511_38111, F511_26911, F511_22317, F511_41472, F511_13550, F511_14900, F511_20800, F511_19768, F511_23841, F511_42882, F511_29821, F511_09346, F511_08023, F511_12999,
F511_25444, F511_24092, F511_12280, F511_37535, F511_09418, F511_15150, F511_38928, F511_11973, F511_24706, F511_35652, F511_14500, F511_08146, F511_14711, F511_42065, F511_22247, F511_10431, F511_20690, F511_27459, F511_27669, F511_31404, F511_38817, F511_28129, F511_15762, F511_29050, F511_33902,
F511_32932, F511_13090, F511_41278, F511_28468, F511_18312, F511_14658, F511_30302, F511_41210, F511_39687, F511_40951, F511_25326, F511_30849, F511_18453, F511_14627, F511_10694, F511_20738, F511_38894, F511_39961, F511_37234, F511_16430, F511_42909, F511_37312, F511_18052, F511_21438, F511_36369,
F511_17145, F511_32085, F511_37826, F511_31252, F511_03398, F511_34363, F511_21385, F511_17035, F511_20179, F511_02648, F511_20465, F511_25801, F511_04250, F511_07257, F511_39686, F511_02749, F511_27218, F511_28854, F511_26885, F511_26384, F511_41106, F511_21025, F511_08854, F511_32858, F511_14206,
F511_20953, F511_42650, F511_16559, F511_32361, F511_14621, F511_35737, F511_25109, F511_39884, F511_42691, F511_24952, F511_28875, F511_18078, F511_06425, F511_42600

Targets with a motif in a conserved element (123):
F511_00141, F511_00537, F511_00829, F511_01198, F511_01335, F511_01439, F511_01776, F511_01780, F511_01834, F511_02076, F511_02219, F511_02379, F511_02583, F511_02791, F511_03105, F511_03171, F511_03208, F511_03498, F511_03846, F511_04240, F511_05004, F511_05405, F511_05454, F511_06027, F511_06269,
F511_07001, F511_07057, F511_07225, F511_07499, F511_08917, F511_11193, F511_11221, F511_11243, F511_11769, F511_11785, F511_12065, F511_12168, F511_12244, F511_12947, F511_13320, F511_13469, F511_13720, F511_15209, F511_15911, F511_16343, F511_16447, F511_16473, F511_16594, F511_16806, F511_17081,
F511_17698, F511_17815, F511_17941, F511_18054, F511_18236, F511_18338, F511_18950, F511_19134, F511_19246, F511_19480, F511_19556, F511_19743, F511_20397, F511_20583, F511_22787, F511_23118, F511_23169, F511_23335, F511_23420, F511_23623, F511_23730, F511_24516, F511_24691, F511_25165, F511_25404,
F511_25872, F511_26359, F511_26888, F511_27088, F511_27166, F511_28994, F511_29393, F511_29819, F511_29830, F511_29899, F511_29946, F511_30115, F511_30117, F511_30269, F511_30833, F511_31301, F511_31409, F511_33278, F511_33656, F511_33855, F511_34015, F511_34221, F511_34760, F511_34972, F511_35140,
F511_35159, F511_35230, F511_35262, F511_36198, F511_36542, F511_36819, F511_37333, F511_38979, F511_39044, F511_39597, F511_39621, F511_39800, F511_40073, F511_40121, F511_40795, F511_41101, F511_41346, F511_41485, F511_41561, F511_41783, F511_41916, F511_42627, F511_42718
